One subsystem of AGORA2 Lautropia mirabilis ATCC 51599, a genome-scale metabolic model of Lautropia mirabilis ATCC 51599, version 2.01: 14 reactions and 7 genes.
Reactions are grouped by the subsystem they have in other AGORA2 strains.

- Maltose + maltotriose → D-glucose + Maltotetraose in the cytoplasm. Amylomaltase (maltotriose) (EC 2.4.1.25), encoded by g.3587.peg.98.
- Water + alpha-Methyl-D-glucoside ⇌ D-glucose + methanol in the cytoplasm. beta-glucosidase (methyl-alpha-D-glucoside) (EC 3.2.1.21), encoded by g.3587.peg.779.
- Water + beta-Methylglucoside ⇌ D-glucose + methanol in the cytoplasm. beta-glucosidase (EC 3.2.1.21), encoded by g.3587.peg.779.
- Maltose + Maltotetraose → D-glucose + maltopentaose in the cytoplasm. Amylomaltase (maltotetraose) (EC 2.4.1.25), encoded by g.3587.peg.98.
- Maltose + maltopentaose → D-glucose + Maltohexaose in the cytoplasm. Amylomaltase (maltopentaose) (EC 2.4.1.25), encoded by g.3587.peg.98.
- Maltose + Maltohexaose → D-glucose + maltoheptaose in the cytoplasm. Amylomaltase (maltohexaose) (EC 2.4.1.25), encoded by g.3587.peg.98.
- cellobiose + Water → 2 D-glucose in the cytoplasm. 1,4-beta-D-Glucan glucohydrolase (EC 3.2.1.21), encoded by g.3587.peg.779.
- Water + Sucrose 6-phosphate → D-Fructose + D-Glucose 6-phosphate in the cytoplasm. beta-fructofuranosidase (EC 3.2.1.26), no gene assigned.
- ADP alpha-D-glucoside(2-) → ADP + Glycogen + proton in the cytoplasm. glycogen synthase (ADPGlc) (EC 2.4.1.21), encoded by g.3587.peg.22.
- Glycogen + hydrogenphosphate → D-Glucose 1-phosphate in the cytoplasm. glycogen phosphorylase, encoded by g.3587.peg.241.
- 3-Phospho-D-glyceroyl phosphate + D-Glucose 1-phosphate ⇌ 3-Phospho-D-glycerate + Alpha-D-Glucose 1,6-bisphosphate in the cytoplasm. 3 phospho D glyceroyl phosphate alpha D glucose 1 phosphate 6 phosphotransferase, encoded by g.3587.peg.1665.
- CTP + D-Glucose 1-phosphate + proton ⇌ CDPglucose + Diphosphate in the cytoplasm. Glucose-1-phosphate cytidylyltransferase (EC 2.7.7.33), encoded by g.3587.peg.511.
- Water + Maltose → 2 D-glucose in the cytoplasm. Alpha-Glucosidase (EC 3.2.1.20), encoded by g.3587.peg.2005.
- Water + Maltose 6-phosphate → D-Glucose 6-phosphate + D-glucose in the cytoplasm. maltose-6-phosphate hydrolase (EC 3.2.1.122), no gene assigned.

Genes: g.3587.peg.98, g.3587.peg.779, g.3587.peg.1665, g.3587.peg.511, g.3587.peg.241, g.3587.peg.22, g.3587.peg.2005

Subsystem: Starch and sucrose metabolism